Riboflavin biosynthesis in Ancylomarina salipaludis

Class: Cofactor biosynthesis. Proteins placed by automatic annotation (unreviewed entries).

Sub-pathway: 2-hydroxy-3-oxobutyl phosphate from D-ribulose 5-phosphate
Step 1 of 1: 3,4-dihydroxy-2-butanone-4-phosphate synthase (EC 4.1.99.12); GTP cyclohydrolase II (EC 3.5.4.25). Genes: ribBA (EO244_02695, A0A4Q1JQ15)
  D-ribulose 5-phosphate = (2S)-2-hydroxy-3-oxobutyl phosphate + formate + H(+) [RHEA:18457]
  GTP + 4 H2O = 2,5-diamino-6-hydroxy-4-(5-phosphoribosylamino)-pyrimidine + formate + 2 phosphate + 3 H(+) [RHEA:23704]

Sub-pathway: 5-amino-6-(D-ribitylamino)uracil from GTP
Step 2 of 4: diaminohydroxyphosphoribosylaminopyrimidine deaminase (EC 3.5.4.26); 5-amino-6-(5-phosphoribosylamino)uracil reductase (EC 1.1.1.193). Genes: ribD (EO244_02685, A0A4Q1JPK9)
  2,5-diamino-6-hydroxy-4-(5-phosphoribosylamino)-pyrimidine + H2O + H(+) = 5-amino-6-(5-phospho-D-ribosylamino)uracil + NH4(+) [RHEA:21868]
  5-amino-6-(5-phospho-D-ribitylamino)uracil + NADP(+) = 5-amino-6-(5-phospho-D-ribosylamino)uracil + NADPH + H(+) [RHEA:17845]

Sub-pathway: riboflavin from 2-hydroxy-3-oxobutyl phosphate and 5-amino-6-(D-ribitylamino)uracil
Step 1 of 2: 6,7-dimethyl-8-ribityllumazine synthase (EC 2.5.1.78). Genes: ribH (EO244_02700, A0A4Q1JQ77)
  (2S)-2-hydroxy-3-oxobutyl phosphate + 5-amino-6-(D-ribitylamino)uracil = 6,7-dimethyl-8-(1-D-ribityl)lumazine + phosphate + 2 H2O + H(+) [RHEA:26152]
